Organism: Triticum turgidum
Source: MapMan bin assignment (PLAZA 5.0)

Genes assigned to this bin (7):
TRITD2Av1G295860, TRITD2Bv1G265150, TRITD5Av1G235020, TRITD7Av1G058330, TRITD7Av1G154650, TRITD7Bv1G035060, TRITD7Bv1G114330

MapMan bin: RNA biosynthesis > DNA-dependent RNA polymerase (Pol) complexes > Pol II catalytic components > subunit 1
Identifier: 15.1.2.1
Parent bin: RNA biosynthesis > DNA-dependent RNA polymerase (Pol) complexes > Pol II catalytic components
